Pathway: Fluorobenzoate degradation - Roseomonas fluvialis
KEGG pathway rfl00364
Organism: Roseomonas fluvialis (Prokaryotes > Bacteria > Alphaproteobacteria > Roseomonas)
The steps and any description are KEGG's general ones. This genome's genes are matched to them by orthology.
Only part of this genome's gene assignments is listed here.
Class: Metabolism > Xenobiotics biodegradation and metabolism

[Reactions]
* 5-Fluoromuconolactone => 2-Maleylacetate. 5-Fluoromuconolactone + H2O <=> 2-Maleylacetate + Hydrofluoric acid (R08120, EC 3.1.1.45). Catalysed by carboxymethylenebutenolidase: Rmf_06700, Rmf_17110.
* 4-Fluoromuconolactone => 2-Maleylacetate. 4-Fluoromuconolactone + H2O <=> 2-Maleylacetate + Hydrofluoric acid (R08121, EC 3.1.1.45). Catalysed by carboxymethylenebutenolidase: Rmf_06700, Rmf_17110.
